Biotin metabolism - Gordonia phthalatica
KEGG pathway goq00780
Organism: Gordonia phthalatica (Prokaryotes > Bacteria > Actinomycetota > Gordonia)
Genes are placed on KEGG's reference pathway by orthology. The organism may not use every step.
Only part of this genome's gene assignments is listed here.
Class: Metabolism > Metabolism of cofactors and vitamins

Biotin (vitamin H or vitamin B7) is the essential cofactor of biotin-dependent carboxylases, such as pyruvate carboxylase and acetyl-CoA carboxylase. Mammals cannot synthesize biotin, while in bacteria, fungi, and plants it is synthesized from pimelate thioester through different pathways. In E. coli and many organisms, pimelate thioester is derived from malonyl-ACP. The pathway starts with the methylation to malonyl-ACP methyl ester, followed by the fatty acid chain elongation cycle to form pimeloyl-ACP methyl ester, which is then demethylated to form pimeloyl-ACP. Pimeloyl-ACP is converted to biotin through the final four steps in the biotin bicyclic ring assembly, which are conserved among biotin-producing organisms. In B. subtilis, biotin is derived from pimeloyl-ACP formed by oxidative cleavage of long-chain acyl-ACPs. Some bacteria synthesize biotin from pimeloyl-CoA derived from pimelate. Biotin is covalently attached to biotin-dependent carboxylase by biotin protein ligase, also known as holocarboxylase synthase in mammals, to form an active holocarboxylase. After degradation of the biotinylated carboxylase into biocytin, it is further degraded by biotinidase to release free biotin, which is recycled in holocarboxylase synthesis. Biotin is catabolized by beta-oxidation of the valeric acid side chain or oxidation of sulfur in the heterocyclic ring.

Reactions
  3-Ketoglutaryl-[acp] methyl ester => 3-Hydroxyglutaryl-[acp] methyl ester. 3-Ketoglutaryl-[acp] methyl ester + NADPH + H+ <=> 3-Hydroxyglutaryl-[acp] methyl ester + NADP+ (R10116, EC 1.1.1.100). Catalysed by 3-oxoacyl-[acyl-carrier protein] reductase: ACH46_00650, ACH46_03290, fabG (ACH46_07965), ACH46_09270, ACH46_11315, ACH46_13335, ACH46_17640, fabG (ACH46_19130), ACH46_20005.
  3-Ketopimeloyl-[acp] methyl ester => 3-Hydroxypimeloyl-[acp] methyl ester. 3-Ketopimeloyl-[acp] methyl ester + NADPH + H+ <=> 3-Hydroxypimeloyl-[acp] methyl ester + NADP+ (R10120, EC 1.1.1.100). Catalysed by 3-oxoacyl-[acyl-carrier protein] reductase: ACH46_00650, ACH46_03290, fabG, ACH46_09270, ACH46_11315, ACH46_13335, ACH46_17640, ACH46_20005.
  Pimeloyl-[acyl-carrier protein] => 8-Amino-7-oxononanoate. Pimeloyl-[acyl-carrier protein] + L-Alanine <=> 8-Amino-7-oxononanoate + Acyl-carrier protein + CO2 (R10124, EC 2.3.1.47). Catalysed by 8-amino-7-oxononanoate synthase: ACH46_12310.
  Pimeloyl-CoA => 8-Amino-7-oxononanoate. Pimeloyl-CoA + L-Alanine <=> 8-Amino-7-oxononanoate + CoA + CO2 (R03210, EC 2.3.1.47). Catalysed by 8-amino-7-oxononanoate synthase: ACH46_12310.

Modules complete in this genome
  Biotin biosynthesis, pimeloyl-ACP/CoA => biotin (M00123)
